Protein neddylation in Fusarium sporotrichioides

Class: Protein modification. Proteins placed by automatic annotation (unreviewed entries).

Other members. Genes: FSPOR_10650 (A0A395RKD8), FSPOR_4020 (A0A395SDV1)
